Organism: Streptococcus varani. Proteins placed by automatic annotation (unreviewed entries).

Member: non-specific protein-tyrosine kinase (EC 2.7.10.2). Genes: wze (BN1356_00873, A0A0E4CSD9)
  L-tyrosyl-[protein] + ATP = O-phospho-L-tyrosyl-[protein] + ADP + H(+) [RHEA:10596]
Member: protein-tyrosine-phosphatase (EC 3.1.3.48). Genes: cpsB (BN1356_00875, A0A0E4H4D0)
  O-phospho-L-tyrosyl-[protein] + H2O = L-tyrosyl-[protein] + phosphate [RHEA:10684]
Other members. Genes: epsC (BN1356_00874, A0A0E4H3J9)

Pathway: capsule polysaccharide biosynthesis (capsule biogenesis) in Streptococcus varani.
